Organism: Paraburkholderia panacisoli. Proteins placed by automatic annotation (unreviewed entries).

Sub-pathway: (S)-tetrahydrodipicolinate from L-aspartate
Step 1 of 4: aspartate kinase (EC 2.7.2.4). Genes: FVF58_01825 (A0A5B0HLS9)
  L-aspartate + ATP = 4-phospho-L-aspartate + ADP [RHEA:23776]
Step 2 of 4: aspartate-semialdehyde dehydrogenase (EC 1.2.1.11). Genes: asd (FVF58_14300, A0A5B0H9M1)
  L-aspartate 4-semialdehyde + phosphate + NADP(+) = 4-phospho-L-aspartate + NADPH + H(+) [RHEA:24284]
Step 3 of 4: 4-hydroxy-tetrahydrodipicolinate synthase (EC 4.3.3.7). Genes: dapA (FVF58_41820, A0A5B0G7G5), FVF58_18990 (A0A5B0H756), dapA (FVF58_09265, A0A5B0HDC1), dapA (FVF58_01605, A0A5B0HMV8)
  L-aspartate 4-semialdehyde + pyruvate = (2S,4S)-4-hydroxy-2,3,4,5-tetrahydrodipicolinate + H2O + H(+) [RHEA:34171]
Step 4 of 4: 4-hydroxy-tetrahydrodipicolinate reductase (EC 1.17.1.8). Genes: dapB (FVF58_29885, A0A5B0GQQ9)
  (S)-2,3,4,5-tetrahydrodipicolinate + NAD(+) + H2O = (2S,4S)-4-hydroxy-2,3,4,5-tetrahydrodipicolinate + NADH + H(+) [RHEA:35323]
  (S)-2,3,4,5-tetrahydrodipicolinate + NADP(+) + H2O = (2S,4S)-4-hydroxy-2,3,4,5-tetrahydrodipicolinate + NADPH + H(+) [RHEA:35331]

Sub-pathway: LL-2,6-diaminopimelate from (S)-tetrahydrodipicolinate (succinylase route)
Step 1 of 3: 2,3,4,5-tetrahydropyridine-2,6-dicarboxylate N-succinyltransferase (EC 2.3.1.117). Genes: dapD (FVF58_02060, A0A5B0HM53)
  (S)-2,3,4,5-tetrahydrodipicolinate + succinyl-CoA + H2O = (S)-2-succinylamino-6-oxoheptanedioate + CoA [RHEA:17325]
Step 3 of 3: succinyl-diaminopimelate desuccinylase (EC 3.5.1.18). Genes: dapE (FVF58_02050, A0A5B0HLX8)
  N-succinyl-(2S,6S)-2,6-diaminopimelate + H2O = (2S,6S)-2,6-diaminopimelate + succinate [RHEA:22608]

Sub-pathway: DL-2,6-diaminopimelate from LL-2,6-diaminopimelate
Step 1 of 1: diaminopimelate epimerase (EC 5.1.1.7). Genes: dapF (FVF58_04490, A0A5B0HIQ2)
  (2S,6S)-2,6-diaminopimelate = meso-2,6-diaminopimelate [RHEA:15393]

Sub-pathway: L-lysine from DL-2,6-diaminopimelate
Step 1 of 1: diaminopimelate decarboxylase (EC 4.1.1.20). Genes: lysA (FVF58_27725, A0A5B0GSM8)
  meso-2,6-diaminopimelate + H(+) = L-lysine + CO2 [RHEA:15101]

Pathway: L-lysine biosynthesis via DAP pathway (amino-acid biosynthesis) in Paraburkholderia panacisoli.
